Organism: Arabidopsis thaliana
Source: MapMan bin assignment (PLAZA 5.0)

5'-nucleotidase (1):
AT2G38680

Cytidine deaminase (9):
AT4G29570, AT4G29580, AT4G29600, AT4G29610, AT4G29620, AT4G29630, AT4G29640, AT4G29650, CDA1

Dihydropyrimidine dehydrogenase (1):
PYD1

Dihydopyrimidine aminohydrolase (1):
- PYD2 (pyrimidine 2)

Beta-ureidopropionase (1):
- BETA-UP (beta-ureidopropionase)

Alanine aminotransferase (3):
- AGT2 (alanine:glyoxylate aminotransferase 2)
- AGT3 (alanine:glyoxylate aminotransferase 3)
- PYD4 (PYRIMIDINE 4)

Pseudouridine catabolic pathway (2):
AT1G50510, AT1G49350

MapMan bin: Nucleotide metabolism > pyrimidines > catabolism
Identifier: 6.2.4
Parent bin: Nucleotide metabolism > pyrimidines
Child terms with annotated genes: Nucleotide metabolism > pyrimidines > catabolism > 5'-nucleotidase (1); Nucleotide metabolism > pyrimidines > catabolism > cytidine deaminase (9); Nucleotide metabolism > pyrimidines > catabolism > dihydropyrimidine dehydrogenase (PYD1) (1); Nucleotide metabolism > pyrimidines > catabolism > dihydopyrimidine aminohydrolase (PYD2) (1); Nucleotide metabolism > pyrimidines > catabolism > beta-ureidopropionase (PYD3) (1); Nucleotide metabolism > pyrimidines > catabolism > alanine aminotransferase (PYD4) (3); Nucleotide metabolism > pyrimidines > catabolism > pseudouridine catabolic pathway (2)
